NAD(+) biosynthesis in Anopheles epiroticus

Class: Cofactor biosynthesis. Proteins placed by automatic annotation (unreviewed entries).

Sub-pathway: nicotinate D-ribonucleotide from nicotinate
Step 1 of 1: nicotinate phosphoribosyltransferase (EC 6.3.4.21). Genes: AEPI001885 (A0A182P4P9)
  5-phospho-alpha-D-ribose 1-diphosphate + nicotinate + ATP + H2O = nicotinate beta-D-ribonucleotide + ADP + phosphate + diphosphate [RHEA:36163]

Sub-pathway: deamido-NAD(+) from nicotinate D-ribonucleotide
Step 1 of 1: nicotinate-nucleotide adenylyltransferase (EC 2.7.7.18); nicotinamide-nucleotide adenylyltransferase (EC 2.7.7.1). Genes: AEPI004156 (A0A182PB51)
  nicotinate beta-D-ribonucleotide + ATP + H(+) = deamido-NAD(+) + diphosphate [RHEA:22860]
  beta-nicotinamide D-ribonucleotide + ATP + H(+) = diphosphate + NAD(+) [RHEA:21360]

Sub-pathway: NAD(+) from deamido-NAD(+) (L-Gln route)
Step 1 of 1: NAD(+) synthase (glutamine-hydrolyzing) (EC 6.3.5.1). Genes: AEPI005620 (A0A182PFB4)
  deamido-NAD(+) + L-glutamine + ATP + H2O = L-glutamate + AMP + diphosphate + NAD(+) + H(+) [RHEA:24384]

Sub-pathway: quinolinate from L-kynurenine
Step 1 of 3: kynurenine 3-monooxygenase (EC 1.14.13.9). Genes: AEPI006272 (A0A182PH63)
  L-kynurenine + NADPH + O2 + H(+) = 3-hydroxy-L-kynurenine + NADP(+) + H2O [RHEA:20545]
